Organism: Setaria viridis
Source: MapMan bin assignment (PLAZA 5.0)

Genes assigned to this bin (1):
- LOC117855602 (uncharacterized LOC117855602)

MapMan bin: Protein biosynthesis > ribosome biogenesis > small ribosomal subunit (SSU) > SSU processome > pre-40S ribosomal subunit nuclear assembly > assembly factor (Sof1)
Identifier: 17.1.3.2.1.7
Parent bin: Protein biosynthesis > ribosome biogenesis > small ribosomal subunit (SSU) > SSU processome > pre-40S ribosomal subunit nuclear assembly
